EMBL GEMs Thalassobius mediterraneus CECT 5383: NAD Metabolism
Organism: Thalassobius mediterraneus CECT 5383
5 reactions and 3 genes.
The model file names no subsystems; reactions are grouped by the subsystem or pathway that their identifiers have in BiGG, VMH, KEGG or MetaCyc, so a group may be only a fragment of its pathway.

reaction | equation | compartment | EC | gene rule | PMID
Nicotinate-mononucleotide adenylyltransferase | ATP + Deamino-NAD+ + L-Glutamine + H2O -> AMP + L-Glutamate + H+ + NAD+ + Diphosphate | cytosol | 6.3.5.1 | WP_076400165.1 | -
Nicotinamide ribonucleotide phosphohydrolase | H2O + NMN -> Phosphate + N Ribosylnicotinamide C11H15N2O5 | cytosol | 3.1.3.5 | WP_058317209.1 | -
Purine nucleoside phosphorylase | Phosphate + N Ribosylnicotinamide C11H15N2O5 <-> H+ + Nicotinamide + Alpha-D-Ribose 1-phosphate | cytosol | 2.4.2.1 | WP_058317226.1 | -
Nicotinate D-ribonucleotide synthase (ATP) | ATP + Nicotinate D-ribonucleoside -> ADP + H+ + Nicotinate D-ribonucleotide | cytosol | 2.7.1.173 | WP_058317209.1 | -
5'-nucleotidase | H2O + Nicotinate D-ribonucleotide -> Phosphate + Nicotinate D-ribonucleoside | cytosol | 3.1.3.5 | - | -